One subsystem of EMBL GEMs Nocardia miyunensis NBRC 108239, a genome-scale metabolic model of Nocardia miyunensis NBRC 108239: 3 reactions and 3 genes.
The model file names no subsystems; reactions are grouped by the subsystem or pathway that their identifiers have in BiGG, VMH, KEGG or MetaCyc, so a group may be only a fragment of its pathway.

- 2 H2 + NADP+ + Ferredoxin (oxidized form 4:2) <=> 3 H+ + NADPH + Ferredoxin (reduced form 4:2) in the cytosol. Ferredoxin NADPH linked hydrogenase, no gene assigned.
- 3 H+ [cytosol] + NADH [cytosol] + Ubiquinone [cytosol] => NAD+ [cytosol] + 2 H+ [extracellular space] + Ubiquinol [cytosol]. NADH dehydrogenase, encoded by WP_067668573.1 or WP_067669641.1.
- FADH2 + Ubiquinone => FAD + Ubiquinol in the cytosol. Succinate dehydrogenase cytochrome b, encoded by WP_067664450.1.

Subsystem: Energy Metabolism